Protein biosynthesis > ribosome biogenesis > small ribosomal subunit (SSU) > SSU processome > pre-40S ribosomal subunit nuclear assembly > UtpB module > assembly factor (TOZ)
Manihot esculenta, MapMan bin assignment (MapMan store resource 540)

Identifier: 17.1.3.2.1.3.4
Parent bin: Protein biosynthesis > ribosome biogenesis > small ribosomal subunit (SSU) > SSU processome > pre-40S ribosomal subunit nuclear assembly > UtpB module

Genes assigned to this bin (1):
- LOC110622004 (transducin beta-like protein 3)
